# alpha-Linolenic acid metabolism - Microbulbifer celer
KEGG pathway mcel00592
Organism: Microbulbifer celer (Prokaryotes > Bacteria > other Gammaproteobacteria > Microbulbifer)
Projected from a reference pathway through KEGG orthologs, so not all of it need apply to this organism.
Class: Metabolism > Lipid metabolism

[Reactions]
- OPC8-CoA => trans-2-Enoyl-OPC8-CoA. OPC8-CoA + FAD <=> trans-2-Enoyl-OPC8-CoA + FADH2 (R07888, EC 1.3.3.6). Catalysed by acyl-CoA oxidase: LPW13_12355.
- 3-Oxo-OPC8-CoA => OPC6-CoA. OPC6-CoA + Acetyl-CoA <=> CoA + 3-Oxo-OPC8-CoA (R07891, EC 2.3.1.16). Catalysed by acetyl-CoA acyltransferase: fadA (LPW13_08500).
- OPC6-CoA => trans-2-Enoyl-OPC6-CoA. OPC6-CoA + FAD <=> trans-2-Enoyl-OPC6-CoA + FADH2 (R07892, EC 1.3.3.6). Catalysed by acyl-CoA oxidase: LPW13_12355.
- 3-Oxo-OPC6-CoA => OPC4-CoA. OPC4-CoA + Acetyl-CoA <=> CoA + 3-Oxo-OPC6-CoA (R07895, EC 2.3.1.16). Catalysed by acetyl-CoA acyltransferase: fadA.
- OPC4-CoA => trans-2-Enoyl-OPC4-CoA. OPC4-CoA + FAD <=> trans-2-Enoyl-OPC4-CoA + FADH2 (R07896, EC 1.3.3.6). Catalysed by acyl-CoA oxidase: LPW13_12355.
- 3-Oxo-OPC4-CoA => (+)-7-Isojasmonic acid CoA. (+)-7-Isojasmonic acid CoA + Acetyl-CoA <=> CoA + 3-Oxo-OPC4-CoA (R07899, EC 2.3.1.16). Catalysed by acetyl-CoA acyltransferase: fadA.
- Phosphatidylcholine => (9Z,12Z,15Z)-Octadecatrienoic acid. Phosphatidylcholine + H2O <=> 1-Acyl-sn-glycero-3-phosphocholine + (9Z,12Z,15Z)-Octadecatrienoic acid (R07859, EC 3.1.1.4). Catalysed by phospholipase A1/A2: LPW13_10245.
- Phosphatidylcholine => (9Z,12Z,15Z)-Octadecatrienoic acid. Phosphatidylcholine + H2O <=> 2-Acyl-sn-glycero-3-phosphocholine + (9Z,12Z,15Z)-Octadecatrienoic acid (R07860, EC 3.1.1.32). Catalysed by phospholipase A1/A2: LPW13_10245.
